Terpenoid backbone biosynthesis in Aeromonas bestiarum
Subsystem of Aeromonas_bestiarum_S9_bc9_testmultiplegenomes (TheMEMOLab/SalmonMicrobialGenomeAtlas_SMGA), a genome-scale metabolic model of Aeromonas bestiarum. It holds 13 reactions and 11 genes.

reaction | equation | compartment | EC | gene rule | PMID
1-deoxy-D-xylulose 5-phosphate synthase | Glyceraldehyde 3-phosphate + H+ + Pyruvate => CO2 + 1-deoxy-D-xylulose 5-phosphate | cytosol | 2.2.1.7 | Aeromonas_bestiarum_S9_bc9__testmultiplegenomes.RAST.CDS.169 | -
1-deoxy-D-xylulose reductoisomerase, reversible | 1-deoxy-D-xylulose 5-phosphate + H+ + NADPH <=> 2-C-methyl-D-erythritol 4-phosphate + NADP+ | cytosol | - | Aeromonas_bestiarum_S9_bc9__testmultiplegenomes.RAST.CDS.2441 | -
2-C-methyl-D-erythritol 4-phosphate cytidylyltransferase | 2-C-methyl-D-erythritol 4-phosphate + CTP + H+ => 4-(cytidine 5-diphospho)-2-C-methyl-D-erythritol + Diphosphate | cytosol | 2.7.7.60 | Aeromonas_bestiarum_S9_bc9__testmultiplegenomes.RAST.CDS.2843 | -
4-(cytidine 5-diphospho)-2-C-methyl-D-erythritol kinase | 4-(cytidine 5-diphospho)-2-C-methyl-D-erythritol + ATP => 2-phospho-4-(cytidine 5-diphospho)-2-C-methyl-D-erythritol + ADP + H+ | cytosol | 2.7.1.148 | Aeromonas_bestiarum_S9_bc9__testmultiplegenomes.RAST.CDS.324 | -
2-C-methyl-D-erythritol 2,4-cyclodiphosphate synthase | 2-phospho-4-(cytidine 5-diphospho)-2-C-methyl-D-erythritol => 2-C-methyl-D-erythritol 2,4-cyclodiphosphate + CMP | cytosol | 4.6.1.12 | Aeromonas_bestiarum_S9_bc9__testmultiplegenomes.RAST.CDS.2842 | -
2C-methyl-D-erythritol 2,4 cyclodiphosphate dehydratase | 2-C-methyl-D-erythritol 2,4-cyclodiphosphate + NADH => 1-hydroxy-2-methyl-2-(E)-butenyl 4-diphosphate + H2O + NAD+ | cytosol | - | - | -
1-hydroxy-2-methyl-2-(E)-butenyl 4-diphosphate reductase (dmpp) | 1-hydroxy-2-methyl-2-(E)-butenyl 4-diphosphate + H+ + NADH => Dimethylallyl diphosphate + H2O + NAD+ | cytosol | 1.17.1.2 | Aeromonas_bestiarum_S9_bc9__testmultiplegenomes.RAST.CDS.2985 | -
isopentenyl-diphosphateNAD(P)+ oxidoreductase | 1-hydroxy-2-methyl-2-(E)-butenyl 4-diphosphate + H+ + NADPH => H2O + Isopentenyl diphosphate + NADP+ | cytosol | - | Aeromonas_bestiarum_S9_bc9__testmultiplegenomes.RAST.CDS.2985 | -
geranylgeranyltranstransferase | 2-trans,6-trans,10-trans-geranylgeranyl diphosphate(3-) + Isopentenyl diphosphate => all-trans-Pentaprenyl diphosphate + Diphosphate | cytosol | 2.5.1.81 | Aeromonas_bestiarum_S9_bc9__testmultiplegenomes.RAST.CDS.2737 | -
trans-pentaprenyltranstransferase | Isopentenyl diphosphate + all-trans-Pentaprenyl diphosphate => all-trans-Hexaprenyl diphosphate + Diphosphate | cytosol | 2.5.1.- | Aeromonas_bestiarum_S9_bc9__testmultiplegenomes.RAST.CDS.2737 | -
trans-hexaprenyltranstransferase | all-trans-Hexaprenyl diphosphate + Isopentenyl diphosphate => all-trans-Heptaprenyl diphosphate + Diphosphate | cytosol | 2.5.1.- | Aeromonas_bestiarum_S9_bc9__testmultiplegenomes.RAST.CDS.2737 | -
di-trans,poly-cis-Decaprenyl-diphosphate:isopentenyl-diphosphate | 7 Isopentenyl diphosphate + trans,trans,cis-Geranylgeranyl diphosphate => 7 Diphosphate + Undecaprenyl diphosphate | cytosol | - | - | -
solanesyl-diphosphate:4-hydroxybenzoate nonaprenyltransferase | 4-hydroxybenzoate + all-trans-Nonaprenyl diphosphate; solanesyl diphosphate <=> Nonaprenyl-4-hydroxybenzoate + Diphosphate | cytosol | - | Aeromonas_bestiarum_S9_bc9__testmultiplegenomes.RAST.CDS.4530 or Aeromonas_bestiarum_S9_bc9__testmultiplegenomes.RAST.CDS.3520 or Aeromonas_bestiarum_S9_bc9__testmultiplegenomes.RAST.CDS.4531 or Aeromonas_bestiarum_S9_bc9__testmultiplegenomes.RAST.CDS.4529 | -

Genes: Aeromonas_bestiarum_S9_bc9__testmultiplegenomes.RAST.CDS.324, Aeromonas_bestiarum_S9_bc9__testmultiplegenomes.RAST.CDS.2985, Aeromonas_bestiarum_S9_bc9__testmultiplegenomes.RAST.CDS.2441, Aeromonas_bestiarum_S9_bc9__testmultiplegenomes.RAST.CDS.169, Aeromonas_bestiarum_S9_bc9__testmultiplegenomes.RAST.CDS.2737, Aeromonas_bestiarum_S9_bc9__testmultiplegenomes.RAST.CDS.2842, Aeromonas_bestiarum_S9_bc9__testmultiplegenomes.RAST.CDS.2843, Aeromonas_bestiarum_S9_bc9__testmultiplegenomes.RAST.CDS.4530, Aeromonas_bestiarum_S9_bc9__testmultiplegenomes.RAST.CDS.3520, Aeromonas_bestiarum_S9_bc9__testmultiplegenomes.RAST.CDS.4531, Aeromonas_bestiarum_S9_bc9__testmultiplegenomes.RAST.CDS.4529